TRNA-queuosine biosynthesis in Candidatus Doolittlea endobia

Class: tRNA modification. Proteins placed by automatic annotation (unreviewed entries).

Member: tRNA-guanosine(34) preQ1 transglycosylase (EC 2.4.2.29). Genes: tgt (MHIR_DE00157, A0A143WRY1)
  7-aminomethyl-7-carbaguanine + guanosine(34) in tRNA = 7-aminomethyl-7-carbaguanosine(34) in tRNA + guanine [RHEA:24104]
